Target: Sec16a
Organism: Mus musculus (translated from human by orthology)
Identifier: E9QAT4
Protein name: Protein transport protein Sec16A

Regulation collected from pathway and interaction resources:
- Map3k3 (Mitogen-activated protein kinase kinase kinase 3) acts on Sec16a [PhosphoPoint, SPIKE; PMID 14743216, 17145710]
- Mapk3 (Mitogen-activated protein kinase 3) acts on Sec16a [PhosphoSite; PMID 20548102, 21847093]
- Atm (Serine-protein kinase ATM) acts on Sec16a [SPIKE; PMID 17525332]
- Tfg activates Sec16a [SIGNOR; PMID 21478858]
- Ulk1 acts on Sec16a [PhosphoSite; PMID 27203176]
- Signalling regulators without a cited paper, each acts on Sec16a: Ulk2 [PhosphoSite]
- Binding partners, no direction known: Nfkb2 [NetPath, SPIKE; PMID 14743216, 17145710]; Sec23a [HINT, HPRD; PMID 17192411, 26496610, 33961781]; Uso1 [HINT, InnateDB; PMID 22792062, 26496610]